Organism: Marchantia polymorpha
Source: MapMan bin assignment (MapMan store resource 538)

Genes assigned to this bin (1):
- mapoly0015s0202

MapMan bin: Vesicle trafficking > multi-pathway trafficking regulation > clathrin coated vesicle (CCV) machinery > TPLATE cargo co-adaptor complex > component TASH3
Identifier: 22.5.1.7.5
Parent bin: Vesicle trafficking > multi-pathway trafficking regulation > clathrin coated vesicle (CCV) machinery > TPLATE cargo co-adaptor complex
